MapMan bin: Cellular respiration > oxidative phosphorylation > NADH dehydrogenase complex > non-core modules > beta subcomplex > component NDUFB3
Species: Spirodela polyrhiza
Database: MapMan bin assignment (PLAZA 5.0)
Identifier: 2.4.1.4.2.3
Parent bin: Cellular respiration > oxidative phosphorylation > NADH dehydrogenase complex > non-core modules > beta subcomplex

Genes assigned to this bin (2):
- Spipo16G0054400
- Spipo16G0054200
